7-cyano-7-deazaguanine biosynthesis in Shewanella psychrophila

Class: Purine metabolism. Proteins placed by automatic annotation (unreviewed entries).

Member: 6-carboxytetrahydropterin synthase (EC 4.1.2.50). Genes: Sps_00447 (A0A1S6HJF1)
  7,8-dihydroneopterin 3'-triphosphate + H2O = 6-carboxy-5,6,7,8-tetrahydropterin + triphosphate + acetaldehyde + 2 H(+) [RHEA:27966]
Member: 7-carboxy-7-deazaguanine synthase (EC 4.3.99.3). Genes: queE (Sps_01138, A0A1S6HLA7)
  6-carboxy-5,6,7,8-tetrahydropterin + H(+) = 7-carboxy-7-carbaguanine + NH4(+) [RHEA:27974]
Member: 7-cyano-7-deazaguanine synthase (EC 6.3.4.20). Genes: queC (Sps_01139, A0A1S6HLC2)
  7-carboxy-7-carbaguanine + NH4(+) + 2 ATP = 7-cyano-7-carbaguanine + 2 AMP + 2 diphosphate + 2 H(+) [RHEA:27982]
